Pathway: Benzoate degradation - Cobetia sp. AM6
KEGG pathway cobe00362
Organism: Cobetia sp. AM6 (Prokaryotes > Bacteria > other Gammaproteobacteria > Cobetia)
Derived from the reference map by orthology, which does not show that the pathway is active here.
Class: Metabolism > Xenobiotics biodegradation and metabolism

Reactions
2-Hydroxymuconate <=> gamma-Oxalocrotonate (R03966, EC 5.3.2.6). Catalysed by 4-oxalocrotonate tautomerase: CLAM6_00440.
3-Oxoadipyl-CoA => Succinyl-CoA + Acetyl-CoA. Succinyl-CoA + Acetyl-CoA <=> CoA + 3-Oxoadipyl-CoA (R00829, EC 2.3.1.16). Catalysed by acetyl-CoA acyltransferase: fadA (CLAM6_06010).
2-Carboxy-2,5-dihydro-5-oxofuran-2-acetate <=> 2-Oxo-2,3-dihydrofuran-5-acetate. 2-Carboxy-2,5-dihydro-5-oxofuran-2-acetate <=> 2-Oxo-2,3-dihydrofuran-5-acetate + CO2 (R03470, EC 4.1.1.44). Catalysed by 4-carboxymuconolactone decarboxylase: CLAM6_23030.
3-Hydroxypimeloyl-CoA => 3-Oxopimeloyl-CoA. 3-Hydroxypimeloyl-CoA + NAD+ <=> 3-Oxopimeloyl-CoA + NADH + H+ (R05305, EC 1.1.1.35). Catalysed by 3-hydroxyacyl-CoA dehydrogenase / enoyl-CoA hydratase / 3-hydroxybutyryl-CoA epimerase / enoyl-CoA isomerase: fadB (CLAM6_06000).
3-Oxopimeloyl-CoA => Glutaryl-CoA. 3-Oxopimeloyl-CoA + CoA <=> Glutaryl-CoA + Acetyl-CoA (R05586, EC 2.3.1.16). Catalysed by acetyl-CoA acyltransferase: fadA.
Crotonoyl-CoA => (S)-3-Hydroxybutanoyl-CoA. (S)-3-Hydroxybutanoyl-CoA <=> Crotonoyl-CoA + H2O (R03026, EC 4.2.1.17). Catalysed by 3-hydroxyacyl-CoA dehydrogenase / enoyl-CoA hydratase / 3-hydroxybutyryl-CoA epimerase / enoyl-CoA isomerase: fadB.
Acetoacetyl-CoA => Acetyl-CoA. 2 Acetyl-CoA <=> CoA + Acetoacetyl-CoA (R00238, EC 2.3.1.16, 2.3.1.9). Catalysed by acetyl-CoA C-acetyltransferase: phbA-1 (CLAM6_01790), CLAM6_05610; acetyl-CoA acyltransferase: fadA.
Glutaconyl-1-CoA => Crotonoyl-CoA. Glutaconyl-1-CoA <=> Crotonoyl-CoA + CO2 (R03028, EC 1.3.8.6, 7.2.4.5). Catalysed by carboxybiotin decarboxylase: oadB (CLAM6_30890).
